16bestgem Scytosiphon promiscuus MALE: superpathway of 5-aminoimidazole ribonucleotide biosynthesis
Organism: Scytosiphon promiscuus
4 reactions and 36 genes.

1. 5-Phospho-D-ribosylamine:glycine ligase (ADP-forming)
   5-phospho-β-D-ribosylamine + ATP + glycine -> H+ + ADP + phosphate + N1-(5-phospho-β-D-ribosyl)glycinamide  (cytosol)
   Genes: (S_promiscuus_M_contig4_12005_1) or (S_promiscuus_M_contig5_14452_1) or (S_promiscuus_M_contig21_5994_1)

2. 2-(Formamido)-N1-(5-phosphoribosyl)acetamidine cyclo-ligase
   ATP + 2-(formamido)-N1-(5-phospho-β-D-ribosyl)acetamidine -> H+ + ADP + phosphate + 5-amino-1-(5-phospho-β-D-ribosyl)imidazole  (cytosol)
   Genes: (S_promiscuus_M_contig21_5994_1) or (S_promiscuus_M_contig5_14452_1) or (S_promiscuus_M_contig4_12005_1)

3. 5'-Phosphoribosylformylglycinamide:L-glutamine amido-ligase
   N2-formyl-N1-(5-phospho-β-D-ribosyl)glycinamide + ATP + L-glutamine + H2O -> H+ + L-glutamate + ADP + phosphate + 2-(formamido)-N1-(5-phospho-β-D-ribosyl)acetamidine  (cytosol)
   Genes: (S_promiscuus_M_contig10_1049_1) or (S_promiscuus_M_contig26_7809_1) or (S_promiscuus_M_contig26_7812_1 and S_promiscuus_M_contig30_9621_1)

4. amidophosphoribosyltransferase
   5-phospho-β-D-ribosylamine + diphosphate + L-glutamate <-> 5-phospho-α-D-ribose 1-diphosphate + L-glutamine + H2O  (cytosol)
   Genes: (S_promiscuus_M_contig26_7791_1) or (S_promiscuus_M_contig8_17947_1) or (S_promiscuus_M_contig57_15764_1) or (S_promiscuus_M_contig23_6640_1) or (S_promiscuus_M_contig8_17947_1 and S_promiscuus_M_contig26_7791_1) or (S_promiscuus_M_contig93_19165_1 and S_promiscuus_M_contig33_10569_1 and S_promiscuus_M_contig23_6616_1 and S_promiscuus_M_contig23_6610_1 and S_promiscuus_M_contig93_19161_1 and S_promiscuus_M_contig33_10571_1 and S_promiscuus_M_contig23_6612_1) or (S_promiscuus_M_contig93_19163_1 and S_promiscuus_M_contig13_2584_1 and S_promiscuus_M_contig7_17375_1 and S_promiscuus_M_contig77_17803_1 and S_promiscuus_M_contig77_17775_1 and S_promiscuus_M_contig33_10570_1 and S_promiscuus_M_contig23_6608_1 and S_promiscuus_M_contig33_10572_1 and S_promiscuus_M_contig23_6615_1 and S_promiscuus_M_contig23_6614_1 and S_promiscuus_M_contig23_6595_1 and S_promiscuus_M_contig23_6611_1 and S_promiscuus_M_contig93_19162_1 and S_promiscuus_M_contig93_19151_1 and S_promiscuus_M_contig23_6594_1 and S_promiscuus_M_contig23_6609_1 and S_promiscuus_M_contig7_17373_1 and S_promiscuus_M_contig23_6592_1)